# DNA damage response > nucleotide excision repair (NER) > multi-functional TFIIh complex > core module > subunit TFB1

Organism: Elaeis guineensis
Source: MapMan bin assignment (PLAZA 5.0)

Genes assigned to this bin (2):
- p5.00_sc00005_p0195
- p5.00_sc00020_p0062

Identifier: 14.6.3.2.4
Parent bin: DNA damage response > nucleotide excision repair (NER) > multi-functional TFIIh complex > core module
